MapMan bin: Nutrient uptake > sulfur assimilation > sulfate assimilation > adenosine phosphosulfate kinase (APK)
Species: Chenopodium quinoa
Database: MapMan bin assignment (PLAZA 5.0)
Identifier: 25.2.1.2
Parent bin: Nutrient uptake > sulfur assimilation > sulfate assimilation

Genes assigned to this bin (4):
LOC110717073, LOC110704769, LOC110682434, LOC110707528
